Organism: Desulfonispora thiosulfatigenes DSM 11270. Proteins placed by automatic annotation (unreviewed entries).

Sub-pathway: FAD from FMN
Step 1 of 1: FAD synthase (EC 2.7.7.2); riboflavin kinase (EC 2.7.1.26). Genes: SAMN00017405_0150 (A0A1W1VLB3)
  FMN + ATP + H(+) = FAD + diphosphate [RHEA:17237]
  riboflavin + ATP = FMN + ADP + H(+) [RHEA:14357]

Pathway: FAD biosynthesis (cofactor biosynthesis) in Desulfonispora thiosulfatigenes DSM 11270.
